Glycerol degradation via glycerol kinase pathway in Rhodopseudomonas rhenobacensis

Class: Polyol metabolism. Proteins placed by automatic annotation (unreviewed entries).

Sub-pathway: sn-glycerol 3-phosphate from glycerol
Step 1 of 1: glycerol kinase (EC 2.7.1.30). Genes: glpK (HNR60_002994, A0A7W7Z571)
  glycerol + ATP = sn-glycerol 3-phosphate + ADP + H(+) [RHEA:21644]
